Organism: Vaccinium macrocarpon
Source: MapMan bin assignment (PLAZA 5.0)

Component PIG-M (4):
vmacro20475, vmacro22733, vmacro20477, vmacro22736

Stabilizing component PIG-X (1):
vmacro00304

MapMan bin: Protein modification > lipidation > glycophosphatidylinositol (GPI) anchor addition > GPI pre-assembly > mannosyltransferase-I complex
Identifier: 18.3.4.1.3
Parent bin: Protein modification > lipidation > glycophosphatidylinositol (GPI) anchor addition > GPI pre-assembly
Child terms with annotated genes: Protein modification > lipidation > glycophosphatidylinositol (GPI) anchor addition > GPI pre-assembly > mannosyltransferase-I complex > alpha-1,4-mannosyltransferase component PIG-M (4); Protein modification > lipidation > glycophosphatidylinositol (GPI) anchor addition > GPI pre-assembly > mannosyltransferase-I complex > stabilizing component PIG-X (1)
